One subsystem of EMBL GEMs Prevotella paludivivens DSM 17968 JCM 13650, a genome-scale metabolic model of Prevotella paludivivens DSM 17968 JCM 13650: 9 reactions and 11 genes.
The model file names no subsystems; reactions are grouped by the subsystem or pathway that their identifiers have in BiGG, VMH, KEGG or MetaCyc, so a group may be only a fragment of its pathway.

1. Alanine glyoxylate aminotransferase  irreversible, EC 2.6.1.44
   L-Alanine + Glyoxylate <-> Glycine + Pyruvate  (cytosol)
   Genes: WP_018463595.1

2. Glycine hydroxymethyltransferase, reversible, EC 2.1.2.1
   L-Serine + 5,6,7,8-Tetrahydrofolate <-> Glycine + H2O + 5,10-Methylenetetrahydrofolate  (cytosol)
   Genes: WP_018462322.1

3. Glycine C-acetyltransferase, EC 2.3.1.37
   Acetyl-CoA + Glycine <-> L-2-Amino-3-oxobutanoate + CoA  (cytosol)
   Genes: WP_018463892.1

4. D-serine dehydrogenase
   NADP+ + D-Serine <-> 2-Aminomalonate semialdehyde + H+ + NADPH  (cytosol)
   Genes: WP_018462463.1

5. L-serine dehydrogenase, EC 1.1.1.276
   NADP+ + L-Serine <-> 2-Aminomalonate semialdehyde + H+ + NADPH  (cytosol)
   Genes: WP_018462463.1

6. Phosphoglycerate dehydrogenase, EC 1.1.1.95
   3-Phospho-D-glycerate + NAD+ -> 3-Phosphohydroxypyruvate + H+ + NADH  (cytosol)
   Genes: WP_018463877.1 or (WP_018463877.1 and WP_018464747.1)

7. Phosphoserine transaminase, EC 2.6.1.52
   3-Phosphohydroxypyruvate + L-Glutamate -> 2-Oxoglutarate + O-Phospho-L-serine  (cytosol)
   Genes: WP_018463595.1 or WP_018463876.1

8. Phosphoserine phosphatase (L-serine), EC 3.1.3.3
   H2O + O-Phospho-L-serine -> Phosphate + L-Serine  (cytosol)
   Genes: WP_018462988.1 or WP_025883852.1

9. L-serine deaminase, EC 4.3.1.19
   L-Serine -> Ammonium + Pyruvate  (cytosol)
   Genes: WP_018463082.1 or WP_018463324.1

Genes: WP_018463595.1, WP_018462463.1, WP_018462322.1, WP_018463892.1, WP_018463877.1, WP_018464747.1, WP_018463876.1, WP_018462988.1, WP_025883852.1, WP_018463082.1, WP_018463324.1

Subsystem: Glycine and Serine Metabolism